Organism: Domibacillus DTU 2020 1001157 1 SI ALB TIR 016, genome GCF_032341995.1 (Bacilli); 8 of 11 orthologous groups of one pathway present.

- ThiC, 4-amino-2-methyl-5-hydroxymethylpyrimidine (HMP) synthase ThiC (COG0422; EC 4.1.99.17): RRU94_RS21770 (WP_315692960.1, 577 aa)
- ThiD, Hydroxymethylpyrimidine/phosphomethylpyrimidine kinase (COG0351; EC 2.7.1.49;EC 2.7.4.7): RRU94_RS09650 (WP_315693996.1, 265 aa), RRU94_RS20560 (WP_315692737.1, 268 aa)
- ThiS, Sulfur carrier protein ThiS (COG2104): RRU94_RS23600 (WP_251273264.1, 67 aa)
- ThiE, Thiamine monophosphate synthase (COG0352; EC 2.5.1.3): RRU94_RS20555 (WP_315692735.1, 209 aa), RRU94_RS23590 (WP_315693271.1, 186 aa)
- ThiI, Adenylyl- and sulfurtransferase ThiI (COG0301; EC 2.8.1.4): RRU94_RS13230 (WP_315694752.1, 398 aa)
- ThiG, Thiazole synthase ThiGH, ThiG subunit (COG2022; EC 2.8.1.10): RRU94_RS23605 (WP_242235336.1, 255 aa)
- ThiM, Hydroxyethylthiazole kinase (COG2145; EC 2.7.1.50): RRU94_RS20565 (WP_315692738.1, 266 aa)
- ThiN, Thiamine pyrophosphokinase (COG1564; EC 2.7.6.2): RRU94_RS19825 (WP_315692566.1, 216 aa)
Not found in this genome: ThiH (COG1060), ThiL (COG0611), ThiR (COG1992)

Pathway or system: Thiamine biosynthesis.
